Carbapenem biosynthesis - Pseudomonas pergaminensis
KEGG pathway ppeg00332
Organism: Pseudomonas pergaminensis (Prokaryotes > Bacteria > other Gammaproteobacteria > Pseudomonas)
Genes are placed on KEGG's reference pathway by orthology. The organism may not use every step.
Only part of this genome's gene assignments is listed here.
Class: Metabolism > Biosynthesis of other secondary metabolites

## Reactions
- L-Glutamate => L-Glutamyl 5-phosphate. ATP + L-Glutamate <=> ADP + L-Glutamyl 5-phosphate (R00239, EC 2.7.2.11). Catalysed by glutamate 5-kinase: proB (KUA23_25220).
- L-Glutamyl 5-phosphate => L-Glutamate 5-semialdehyde. L-Glutamate 5-semialdehyde + Orthophosphate + NADP+ <=> L-Glutamyl 5-phosphate + NADPH + H+ (R03313, EC 1.2.1.41). Catalysed by glutamate-5-semialdehyde dehydrogenase: KUA23_26440.
